# Paenibacillus sp. DR312

Carbohydrate-active enzymes of this genome, by CAZy family (locus or protein name [GenBank protein]).
Taxonomy ID: 2871175
Lineage: cellular organisms; Bacteria; Bacillati; Bacillota; Bacilli; Caryophanales; Paenibacillaceae; Paenibacillus; unclassified Paenibacillus
Glycoside Hydrolases (GH) in 187 proteins; GlycosylTransferases (GT) in 55 proteins; Polysaccharide Lyases (PL) in 15 proteins; Carbohydrate Esterases (CE) in 20 proteins; Carbohydrate-Binding Modules (CBM) in 69 proteins

GH1 (14): K5K90_30645 [QZN75655.1]; K5K90_09010 [QZN77335.1]; K5K90_03255 [QZN76324.1]; K5K90_00275 [QZN75807.1]; K5K90_26090 (AscB) [QZN74816.1]; K5K90_23180 [QZN74301.1]; K5K90_26750 [QZN74943.1]; K5K90_24115 (AscB) [QZN74465.1]; K5K90_21740 [QZN74035.1]; K5K90_26150 (AscB) [QZN78951.1]; K5K90_29690 (AscB) [QZN78994.1]; K5K90_30640 [QZN79010.1]; K5K90_21450 (AscB) [QZN78879.1]; K5K90_12445 [QZN77924.1]
GH2 (8): K5K90_03290 [QZN76330.1]; K5K90_18455 [QZN73430.1]; K5K90_19865 [QZN73691.1]; K5K90_20290 [QZN73770.1]; K5K90_23040 [QZN74274.1]; K5K90_22260 [QZN74133.1]; K5K90_18830 [QZN73497.1]; K5K90_14780 [QZN78339.1]
GH2+CBM6 (1): K5K90_12945 [QZN78011.1]
GH3 (12): K5K90_09785 (NagZ) [QZN77439.1]; K5K90_08815 [QZN77302.1]; K5K90_08875 [QZN77313.1]; K5K90_27955 (NagZ) [QZN75172.1]; K5K90_23380 [QZN74334.1]; K5K90_17085 (BglX) [QZN73178.1]; K5K90_18625 [QZN73462.1]; K5K90_23020 [QZN74270.1]; K5K90_11885 [QZN77821.1]; K5K90_12650 [QZN77957.1]; K5K90_21150 (NagZ) [QZN78872.1]; K5K90_01875 [QZN78583.1]
GH3+CBM6 (1): K5K90_05485 [QZN76714.1]
GH4 (4): K5K90_08955 [QZN77325.1]; K5K90_29750 [QZN75494.1]; K5K90_23195 [QZN74302.1]; K5K90_13325 [QZN78077.1]
GH5 (2): K5K90_20130 [QZN73740.1]; K5K90_21400 [QZN73974.1]
GH5+CBM13 (1): K5K90_22840 [QZN74236.1]
GH5+CBM46 (1): K5K90_21440 [QZN73981.1]
GH6+CBM3 (1): K5K90_13305 [QZN78074.1]
GH8 (1): K5K90_22865 [QZN74240.1]
GH9+CBM3+CBM3 (1): K5K90_13955 [QZN78763.1]
GH10 (2): K5K90_07000 [QZN76982.1]; K5K90_00090 [QZN75775.1]
GH11 (1): K5K90_22880 [QZN74243.1]
GH13 (5): K5K90_05735 [QZN76762.1]; K5K90_20620 [QZN73830.1]; K5K90_20635 (TreC) [QZN73833.1]; K5K90_23835 [QZN74419.1]; K5K90_23830 [QZN74418.1]
GH13+CBM20 (1): K5K90_12870 [QZN77999.1]
GH16 (1): K5K90_23435 [QZN78908.1]
GH18 (4): K5K90_02835 [QZN76244.1]; K5K90_22215 [QZN74124.1]; K5K90_20235 [QZN78861.1]; K5K90_14040 [QZN78208.1]
GH18+CBM12 (1): K5K90_06650 [QZN76919.1]
GH23 (3): K5K90_29215 [QZN75395.1]; K5K90_27315 [QZN75050.1]; K5K90_17685 [QZN73292.1]
GH25 (1): K5K90_14415 [QZN78272.1]
GH26 (1): K5K90_16415 [QZN73056.1]
GH27 (2): K5K90_22720 [QZN74213.1]; K5K90_12120 [QZN77867.1]
GH28 (1): K5K90_10040 [QZN77483.1]
GH29 (4): K5K90_08850 [QZN77308.1]; K5K90_08830 [QZN77305.1]; K5K90_21810 [QZN74049.1]; K5K90_14025 [QZN78206.1]
GH30 (4): K5K90_06990 [QZN76980.1]; K5K90_30825 [QZN75685.1]; K5K90_21785 [QZN74044.1]; K5K90_12655 [QZN78741.1]
GH30+CBM13 (1): K5K90_30810 [QZN75682.1]
GH30+CBM35 (1): K5K90_18375 [QZN73416.1]
GH31 (1): K5K90_18615 (YicI) [QZN73460.1]
GH32 (3): K5K90_00055 [QZN75769.1]; K5K90_03445 [QZN76357.1]; K5K90_21425 [QZN73978.1]
GH35 (2): K5K90_30820 [QZN75684.1]; K5K90_21395 [QZN73973.1]
GH36 (3): K5K90_24340 [QZN74501.1]; K5K90_24365 [QZN74506.1]; K5K90_14955 [QZN78373.1]
GH38 (6): K5K90_08880 [QZN77314.1]; K5K90_01870 [QZN76084.1]; K5K90_01855 [QZN76081.1]; K5K90_08730 [QZN77286.1]; K5K90_21855 [QZN74058.1]; K5K90_24650 [QZN74553.1]
GH39 (1): K5K90_23370 [QZN78907.1]
GH42 (5): K5K90_30570 [QZN75644.1]; K5K90_01535 [QZN76023.1]; K5K90_05125 [QZN76647.1]; K5K90_18770 [QZN73487.1]; K5K90_18570 [QZN78836.1]
GH43 (11): K5K90_23345 [QZN74329.1]; K5K90_17715 [QZN73297.1]; K5K90_23725 [QZN74399.1]; K5K90_21665 [QZN74022.1]; K5K90_19880 [QZN73694.1]; K5K90_17710 (fragment) [QZN73296.1]; K5K90_24485 [QZN74525.1]; K5K90_24535 [QZN74533.1]; K5K90_14105 [QZN78218.1]; K5K90_14080 [QZN78765.1]; K5K90_14100 [QZN78766.1]
GH43+CBM13 (1): K5K90_06320 [QZN78653.1]
GH43+CBM22+CBM91 (1): K5K90_30365 [QZN75607.1]
GH43+CBM32 (1): K5K90_23340 [QZN74328.1]
GH43+CBM32+CBM42 (1): K5K90_07035 [QZN76989.1]
GH43+CBM42 (1): K5K90_30815 [QZN75683.1]
GH43+CBM6 (1): K5K90_22765 [QZN74221.1]
GH43+CBM6+CBM36 (1): K5K90_30360 [QZN75606.1]
GH43+CBM91 (4): K5K90_00145 [QZN75786.1]; K5K90_22770 [QZN74222.1]; K5K90_12220 [QZN77884.1]; K5K90_14050 [QZN78764.1]
GH43+GH43 (1): K5K90_23675 [QZN74390.1]
GH48+CBM3 (1): K5K90_13960 [QZN78193.1]
GH51 (4): K5K90_08270 [QZN77215.1]; K5K90_23160 [QZN74297.1]; K5K90_21670 [QZN74023.1]; K5K90_13975 [QZN78196.1]
GH52 (1): K5K90_24860 [QZN74590.1]
GH53 (2): K5K90_02005 [QZN76108.1]; K5K90_18565 [QZN73451.1]
GH67 (1): K5K90_24855 [QZN74589.1]
GH74 (1): K5K90_14595 [QZN78306.1]
GH74+CBM3 (1): K5K90_18800 [QZN73493.1]
GH78 (1): K5K90_26135 [QZN74825.1]
GH85 (1): K5K90_01905 [QZN76089.1]
GH88 (1): K5K90_09840 [QZN77448.1]
GH94 (2): K5K90_05175 [QZN76656.1]; K5K90_12290 [QZN77898.1]
GH95 (4): K5K90_03260 [QZN76325.1]; K5K90_24345 [QZN74502.1]; K5K90_22975 [QZN74261.1]; K5K90_22365 [QZN78893.1]
GH105 (8): K5K90_06665 [QZN76921.1]; K5K90_00430 [QZN75834.1]; K5K90_20175 [QZN73749.1]; K5K90_22345 [QZN74147.1]; K5K90_22360 [QZN78892.1]; K5K90_12170 [QZN77877.1]; K5K90_09050 [QZN78692.1]; K5K90_01290 [QZN78574.1]
GH106 (2): K5K90_01300 [QZN75981.1]; K5K90_24675 [QZN74557.1]
GH112 (1): K5K90_12175 (GnpA) [QZN77878.1]
GH113 (1): K5K90_06250 [QZN76847.1]
GH120 (1): K5K90_07420 [QZN77062.1]
GH121 (1): K5K90_24565 [QZN74539.1]
GH125 (3): K5K90_01865 [QZN76083.1]; K5K90_21835 [QZN74054.1]; K5K90_13745 [QZN78152.1]
GH126 (1): K5K90_06725 [QZN76932.1]
GH127 (1): K5K90_24570 [QZN74540.1]
GH130 (3): K5K90_06255 [QZN76848.1]; K5K90_06280 [QZN76853.1]; K5K90_26265 [QZN74850.1]
GH146 (1): K5K90_12805 [QZN77986.1]
GH171 (1): K5K90_09780 [QZN77438.1]
GH193 (1): K5K90_26295 [QZN74856.1]
GHnc (1): K5K90_20445 [QZN73799.1]
GT1 (4): K5K90_08720 [QZN77284.1]; K5K90_23560 [QZN74368.1]; K5K90_14540 (fragment) [QZN78296.1]; K5K90_14545 (fragment) [QZN78297.1]
GT2 (26): K5K90_01435 [QZN76004.1]; K5K90_07315 [QZN77042.1]; K5K90_01430 [QZN76003.1]; K5K90_07320 [QZN77043.1]; K5K90_28215 [QZN75219.1]; K5K90_04950 [QZN76617.1]; K5K90_05950 [QZN76796.1]; K5K90_05945 [QZN76795.1]; K5K90_01685 [QZN76049.1]; K5K90_01670 [QZN76046.1]; K5K90_05940 [QZN76794.1]; K5K90_06710 [QZN76929.1]; K5K90_01695 [QZN76050.1]; K5K90_21960 [QZN74078.1]; K5K90_16020 [QZN72985.1]; K5K90_21875 [QZN74061.1]; K5K90_21525 [QZN73996.1]; K5K90_16660 [QZN73099.1]; K5K90_03145 [QZN78599.1]; K5K90_03140 [QZN78598.1]; K5K90_15600 [QZN78475.1]; K5K90_01690 [QZN78581.1]; K5K90_10465 [QZN77563.1]; K5K90_14555 [QZN78299.1]; K5K90_05925 [QZN78643.1]; K5K90_14565 [QZN78776.1]
GT4 (9): K5K90_01415 [QZN76000.1]; K5K90_01460 [QZN76009.1]; K5K90_01400 [QZN75998.1]; K5K90_06205 [QZN76841.1]; K5K90_00380 [QZN75824.1]; K5K90_26915 (BshA) [QZN74975.1]; K5K90_18325 [QZN73407.1]; K5K90_14550 [QZN78298.1]; K5K90_16240 [QZN78805.1]
GT5 (1): K5K90_25515 (GlgA) [QZN74712.1]
GT26 (2): K5K90_09510 [QZN77407.1]; K5K90_04740 [QZN76578.1]
GT28 (3): K5K90_29045 (MurG) [QZN75365.1]; K5K90_16650 [QZN73097.1]; K5K90_14475 [QZN78283.1]
GT35 (1): K5K90_20605 [QZN73827.1]
GT51 (3): K5K90_28490 [QZN75270.1]; K5K90_08250 [QZN77211.1]; K5K90_25875 [QZN74777.1]
GT119 (4): K5K90_29050 (SpovE) [QZN75366.1]; K5K90_28440 (FtsW) [QZN75260.1]; K5K90_04900 [QZN76609.1]; K5K90_04905 [QZN76610.1]
GTnc (2): K5K90_27470 [QZN75080.1]; K5K90_14560 [QZN78300.1]
PL1 (2): K5K90_30560 [QZN75642.1]; K5K90_06295 [QZN76855.1]
PL3 (1): K5K90_12550 [QZN77940.1]
PL4 (1): K5K90_07150 [QZN77011.1]
PL9 (2): K5K90_28105 [QZN75200.1]; K5K90_30475 [QZN75626.1]
PL10 (1): K5K90_18365 (PelA) [QZN73415.1]
PL11 (2): K5K90_13310 [QZN78753.1]; K5K90_10515 [QZN78711.1]
PL11+CE12+CE12 (1): K5K90_23795 [QZN74411.1]
PL15 (1): K5K90_13425 [QZN78094.1]
PL33 (1): K5K90_09830 [QZN77446.1]
PLnc (2): K5K90_17495 [QZN73258.1]; K5K90_18975 (fragment) [QZN73524.1]
CE2 (1): K5K90_07095 [QZN77000.1]
CE4 (11): K5K90_00610 [QZN75866.1]; K5K90_27230 [QZN75034.1]; K5K90_03880 (PdaB) [QZN76417.1]; K5K90_08705 [QZN77281.1]; K5K90_20805 [QZN73864.1]; K5K90_17220 (PdaA) [QZN73205.1]; K5K90_25485 [QZN74706.1]; K5K90_19370 [QZN73598.1]; K5K90_18490 [QZN73437.1]; K5K90_11715 [QZN77793.1]; K5K90_30290 [QZN79002.1]
CE4+CBM36 (1): K5K90_20050 [QZN73725.1]
CE8 (1): K5K90_06660 [QZN76920.1]
CE9 (1): K5K90_01345 (NagA) [QZN75988.1]
CE12 (2): K5K90_20730 [QZN73850.1]; K5K90_11615 [QZN78725.1]
CE14 (1): K5K90_26920 (Bshb1) [QZN74976.1]
CE20 (1): K5K90_19875 [QZN73693.1]
CBM9 (1): K5K90_17705 [QZN73295.1]
CBM12+GH18 (1): K5K90_06655 [QZN78660.1]
CBM22 (1): K5K90_24200 (fragment) [QZN74479.1]
CBM22+GH10+CBM9+CBM9 (2): K5K90_17140 [QZN73189.1]; K5K90_23875 [QZN74425.1]
CBM32+CBM32+GH81+CBM32+CBM32+CBM32+CBM32 (1): K5K90_30380 [QZN75609.1]
CBM32+GH53+CBM47 (1): K5K90_26545 [QZN74904.1]
CBM34+GH13 (3): K5K90_25510 [QZN74711.1]; K5K90_12890 [QZN78003.1]; K5K90_10385 [QZN77547.1]
CBM35+CBM35+CBM35+GH36 (1): K5K90_24360 [QZN74505.1]
CBM35+GH26+CBM3 (1): K5K90_25120 [QZN74638.1]
CBM48+GH13 (3): K5K90_00410 (PulA) [QZN75830.1]; K5K90_00405 (PulA) [QZN75829.1]; K5K90_25520 (GlgB) [QZN74713.1]
CBM50 (9): K5K90_06930 [QZN76969.1]; K5K90_07495 [QZN77075.1]; K5K90_10330 [QZN77538.1]; K5K90_25805 [QZN74766.1]; K5K90_25490 [QZN74707.1]; K5K90_01070 [QZN78571.1]; K5K90_14285 [QZN78773.1]; K5K90_14190 [QZN78232.1]; K5K90_14355 [QZN78260.1]
CBM50+CBM50 (2): K5K90_00935 [QZN75915.1]; K5K90_17965 [QZN73342.1]
CBM54+GH16+CBM4+CBM4+CBM6+CBM4+CBM4 (1): K5K90_23465 [QZN74350.1]
CBM63 (1): K5K90_30745 [QZN75671.1]
CBM66+CBM66+GH32+CBM66+CBM13 (1): K5K90_23925 [QZN74433.1]
CBM66+GH43 (1): K5K90_21290 [QZN73954.1]
CBM67 (1): K5K90_30255 [QZN75587.1]
CBM67+GH78 (1): K5K90_19885 [QZN73695.1]
CBM96+CBM32+PL44 (1): K5K90_13435 [QZN78757.1]
CBMnc (1): K5K90_14030 [QZN78207.1]